EMBL GEMs Bifidobacterium psychraerophilum LMG 21775: Citric Acid Cycle
Organism: Bifidobacterium psychraerophilum LMG 21775
7 reactions and 7 genes.
The model file names no subsystems; reactions are grouped by the subsystem or pathway that their identifiers have in BiGG, VMH, KEGG or MetaCyc, so a group may be only a fragment of its pathway.

reaction | equation | compartment | EC | gene rule | PMID
MDH: Malate dehydrogenase | L-Malate + NAD+ <=> H+ + NADH + Oxaloacetate | cytosol | 1.1.1.37 | WP_033497413.1 or WP_051921919.1 | -
CS: Citrate synthase | Acetyl-CoA + H2O + Oxaloacetate => Citrate + CoA + H+ | cytosol | 2.3.3.3 | WP_033498193.1 | -
ACONT: Aconitase | Citrate <=> Isocitrate | cytosol | 4.2.1.3 | WP_033495214.1 | -
ACONTb: Aconitase (half-reaction B, Isocitrate hydro-lyase) | Cis-Aconitate + H2O <=> Isocitrate | cytosol | 4.2.1.3 | WP_033495214.1 | -
ICDHyr: Isocitrate dehydrogenase (NADP) | Isocitrate + NADP+ <=> 2-Oxoglutarate + CO2 + NADPH | cytosol | 1.1.1.42 | WP_033497860.1 | -
ACONTa: Aconitase (half-reaction A, Citrate hydro-lyase) | Citrate <=> Cis-Aconitate + H2O | cytosol | 4.2.1.3 | WP_033495214.1 | -
SUCOAS: Succinyl-CoA synthetase (ADP-forming) | ATP + CoA + Succinate <=> ADP + Phosphate + Succinyl-CoA | cytosol | 6.2.1.5 | WP_033496404.1 and WP_033496406.1 | -

Genes: WP_033495214.1, WP_033498193.1, WP_033497860.1, WP_033497413.1, WP_051921919.1, WP_033496404.1, WP_033496406.1